Organism: Homo sapiens
Evidence: text mining, prediction, high-throughput screens or automatic expansion of pathway diagrams; not curated as such by hand

Text-mined or predicted regulation:
- Transcription factors without a cited paper, each regulates transcription of [this gene product]: CREB3 [ReMap, DoRothEA confidence D]; CTCF, E2F1, EGR1, FOS, FOXA1, GATA2, STAT1, TAL1, TFAP2C, ZNF263 [PAZAR, DoRothEA confidence D]; SPI1 [ENCODE-proximal, PAZAR, DoRothEA confidence D]

Target: SIGLEC6
Identifier: O43699
Protein name: Sialic acid-binding Ig-like lectin 6